# Pathways of neurodegeneration - multiple diseases - Panthera uncia (snow leopard) (part 1 of 2)
KEGG pathway puc05022
Organism: Panthera uncia (snow leopard) (Eukaryotes > Animals > Mammals > Carnivora)
The steps and any description are KEGG's general ones. This genome's genes are matched to them by orthology.
Class: Human Diseases > Neurodegenerative disease

Neurodegeneration is generally defined as progressive, irreversible loss of neurons, which may affect either the peripheral or central nervous system (CNS). Neurodegenerative diseases (NDs) include highly debilitating illnesses, such as Alzheimer (AD), Parkinson disease (PD), amyotrophic lateral sclerosis, Huntington disease, spinocerebellar ataxias, and prion diseases (PrD). The hallmark event, which is thought to be at the root of these diseases, is the progressive accumulation of misfolded protein aggregates. Major basic processes include abnormal protein dynamics due to deficiency of the ubiquitin-proteosome-autophagy system, oxidative stress and free radical formation, endoplasmic reticulum stress, mitochondrial dysfunction and (secondary) disruptions of axonal transport.

## Interactions and regulation (reference wiring, genes placed by orthology)
* Protein binds UBA52 group (UBA52, RPS27A, 125911014 [RP-L40e], 125922994 [RP-S27Ae], 125911290 [UBB_C]).
* PRNP inhibits the complex of PSMA6 group (PSMA6, PSMA2, PSMA4, PSMA8, PSMA7, PSMA5, PSMA1, PSMA3, PSMB6, PSMB7, PSMB3, PSMB2, PSMB5, PSMB1, PSMB4, 125935683 [PSMA6]) + PSMC2 group (PSMC2, PSMC1, PSMC4, PSMC6, PSMC3, PSMC5, PSMD2, PSMD1, PSMD3, PSMD9, PSMD12, PSMD11, PSMD6, PSMD7, PSMD13, PSMD4, PSMD14, PSMD8, ADRM1, 125931749 [PSMD1], 125939091 [SHFM1]).
* SOD1 inhibits the complex of PSMA6 group + PSMC2 group.
* SNCA inhibits the complex of PSMA6 group + PSMC2 group.
* Amyloid beta protein 40/Amyloid beta protein 42 inhibits the complex of PSMA6 group + PSMC2 group.
* HTT inhibits the complex of PSMA6 group + PSMC2 group.
* TARDBP indirectly activates PSMA6 group.
* Amyloid beta protein 40/Amyloid beta protein 42 activates CHRM1/CHRM3/CHRM5 and GRIN1/GRIN2C.
* Amyloid beta protein 40/Amyloid beta protein 42 indirectly activates GRM5.
* CHRM1/CHRM3/CHRM5 activates GNAQ.
* GNAQ activates PLCB3 group (PLCB3, PLCB2, PLCB1, PLCB4, PLCG1).
* PLCB3 group activates Diacylglycerol and D-myo-Inositol 1,4,5-trisphosphate.
* Diacylglycerol activates PRKCA/PRKCB/PRKCG.
* PRKCA/PRKCB/PRKCG inhibits TRPC3.
* D-myo-Inositol 1,4,5-trisphosphate activates ITPR1/ITPR2/ITPR3.
* GRM5 activates GNAQ.
* Acetylcholine activates CHRM1/CHRM3/CHRM5.
* SPTBN2 inhibits GRM1 by phosphorylation.
* GRM1 activates GNAQ.
* UBE2L6 binds UBA52 group.
* PRNP indirectly activates GRIN1/GRIN2C.
* PSEN1/PSEN2 activates ITPR1/ITPR2/ITPR3 and RYR1/RYR2/RYR3.
* VAPB inhibits ATF6.
* ATF6 induces expression of DDIT3, HSPA5 and XBP1.
* UBA1/UBA7 binds UBA52 group.
* L-Glutamate activates GRM5, GRIN1/GRIN2C and GRIA1 group (GRIA1, GRIA2, GRIA4, 125931944 [GRIA3]).
* PDYN activates GRIN1/GRIN2C.
* HTT has lost its interaction with DLG4.
* DLG4 activates GRIN1/GRIN2C.
* PRKN activates PLCB3 group.
* HTT activates ITPR1/ITPR2/ITPR3.
* ATXN2/ATXN2L/ATXN3 activates ITPR1/ITPR2/ITPR3.
* Calcium cation activates CALM3 group (CALM3, CALML4, CALM1, CALM2, CALML6, 125923752 [CALM], 125931555 [CALM], 125918569 [CALM], 125918572 [CALM]).
* CALM3 group activates PPP3CA group (PPP3CA, PPP3CC, PPP3CB, PPP3R1, PPP3R2).
* PPP3CA group activates BAD by dephosphorylation.
* BAD indirectly activates 125929995 [CYC] group (125929995 [CYC], 125933126 [CYC], 125920151 [CYC], 125920269 [CYC], 125921158 [CYC]).
* 125929995 [CYC] group activates CASP9.
* CASP9 activates CASP3.
* SOD1 inhibits HSPA5.
* HSPA5 inhibits ATF6, ERN1 and EIF2AK3.
* ERN1 activates XBP1 and TRAF2.
* TRAF2 activates MAP3K5 and 125910552 [CASP12].
* MAP3K5 activates MAP2K7.
* MAP2K7 activates MAPK8 group (MAPK8, MAPK9, 125916877 [JNK], 125917114 [JNK]) by phosphorylation.
* XBP1 induces expression of DDIT3.
* EIF2AK3 activates EIF2S1.
* EIF2S1 activates ATF4.
* ATF4 induces expression of DDIT3.
* SNCA inhibits HSPA5.
* Amyloid beta protein 40/Amyloid beta protein 42 activates CACNA1C/CACNA1F/CACNA1S, 125910412 [CHRNA7] and FAS.
* FAS activates FADD.
* FADD activates CASP8.
* CASP8 activates BID.
* BID activates BAX and BAK1.
* PRNP inhibits CACNA1C/CACNA1F/CACNA1S.
* HTT inhibits STX1A.
* STX1A inhibits CACNA1C/CACNA1F/CACNA1S.
* PRNP inhibits HSPA5.
* HTT activates MAP3K10.
* MAP3K10 activates MAP2K7 by phosphorylation.
* Rotenone inhibits ND1 group (ND1, ND2, ND3, ND4, ND4L, ND5, ND6, NDUFV1, NDUFV2, NDUFV3, NDUFA1, NDUFA2, NDUFA3, COXFA4, COXFA4L2, NDUFA5, NDUFA6, NDUFA7, NDUFA8, NDUFA9, NDUFA10, NDUFAB1, NDUFA11, NDUFA12, NDUFA13, NDUFB1, NDUFB2, NDUFB3, NDUFB4, NDUFB5, NDUFB6, NDUFB7, NDUFB8, NDUFB9, NDUFB10, NDUFB11, NDUFS1, NDUFS2, NDUFS3, NDUFS4, NDUFS5, NDUFS6, NDUFS7, NDUFS8, NDUFC1, NDUFC2, 125921742 [ND6], 125909361 [NDUFA3], 125909832 [NDUFA4], 125935199 [NDUFA5], 125933363 [NDUFA12], 125917067 [NDUFB1], 125917871 [NDUFB1], 125923979 [NDUFB4], 125937793 [NDUFS8], 125932349 [NDUFC1], 125930990 [NDUFC2]).
* FASLG activates FAS.
* 1-Methyl-4-phenylpyridinium inhibits ND1 group.
* PINK1 inhibits ND1 group.
* SNCA inhibits ND1 group.
* TARDBP inhibits ND1 group.
* LRRK2 indirectly activates 125929995 [CYC] group.
* HTT has lost its interaction with the complex of HIP1 + IFT57 + CASP8.
* The complex of HIP1 + IFT57 + CASP8 activates CASP3.
* 125910552 [CASP12] activates CASP3.
* Maneb inhibits CYTB group (CYTB, 125915800 [UQCRFS1], 125924314 [CYC1], 125929310 [QCR1], 125928461 [QCR2], 125912658 [QCR6], 125913473 [QCR7], 125924521 [QCR7], 125935480 [QCR8], 125914518 [QCR9], 125924689 [QCR10], 125928805 [QCR10]).
* SOD1 inhibits VDAC1/125933210 [VDAC1] and TOMM40/TOMM40L.
* SOD1 indirectly activates Superoxide/Hydrogen peroxide.
* Amyloid beta protein 40/Amyloid beta protein 42 inhibits COX3 group (COX3, COX1, COX2, COX7A2L, 125916388 [COX4], 125936705 [COX4], 125910170 [COX5A], 125936947 [COX5B], 125914098 [COX6A], 125935297 [COX6A], 125928132 [COX6A], 125915574 [COX6B], 125915916 [COX6B], 125927223 [COX6B], 125924801 [COX6C], 125937934 [COX7A], 125915667 [COX7A], 125922726 [COX7B], 125931786 [COX7B], 125915651 [COX7C], 125935814 [COX7C], 125931789 [COX8]).
* HTT inhibits SDHA group (SDHA, SDHB, SDHC, SDHD) and CYTB group.
* BCL2 inhibits VDAC1/125933210 [VDAC1].
* HTRA2 inhibits 125929995 [CYC] group.
* TRAP1 inhibits 125929995 [CYC] group.
* APAF1 activates CASP9.
* PINK1 has lost its interaction with PRKN.
* PRKN has lost its interaction with MFN1/MFN2.
* Amyloid beta protein 40/Amyloid beta protein 42 activates PPID/125913611 [PPID]/125937060 [PPID].
* Amyloid beta protein 40/Amyloid beta protein 42 inhibits HSD17B10.
* HSD17B10 activates VDAC1 group (VDAC1, SLC25A31, SLC25A4, SLC25A5, SLC25A6, PPIF, VDAC2, VDAC3, 125933210 [VDAC1], 125928445 [SLC25A4S], 125938035 [VDAC3]).
* VDAC1 group indirectly activates 125929995 [CYC] group.
* PPID/125913611 [PPID]/125937060 [PPID] activates VDAC1 group.
* PARK7 has lost its interaction with BCL2L1.
* BCL2L1 has lost its interaction with BAX.
* BAX indirectly activates 125929995 [CYC] group.
* PRKN has lost its interaction with BAX.
* TNF activates TNFRSF1A/TNFRSF1B.
* TNFRSF1A/TNFRSF1B activates DAXX.
* DAXX activates MAP3K5.
* MAP3K5 activates MAP2K3 and MAP2K6 by phosphorylation.
* MAP2K3 activates MAPK13 group (MAPK13, MAPK14, MAPK12, MAPK11) by phosphorylation.
* MAP2K6 activates MAPK13 group by phosphorylation.
* OPTN has lost its interaction with MAP1LC3B group (MAP1LC3B, MAP1LC3C, MAP1LC3A, 125925097 [MAP1LC], 125917385 [MAP1LC], 125917395 [MAP1LC]).
* NEFL inhibits KIF5B group (KIF5B, KIF5A, KIF5C, KLC3, KLC2, KLC1, 125917431 [KLC], 125918378 [KLC]).
* The complex of TBK1 + TANK activates SMCR8 by phosphorylation.
* The complex of TBK1 + TANK has lost its interaction with SQSTM1.
* SQSTM1 has lost its interaction with MAP1LC3B group.
* RAB1A has lost its interaction with C9orf72.
* C9orf72 has lost its interaction with the complex of ULK1/ULK2 + ATG13 + ATG101/125919892 [ATG101].
* The complex of ULK1/ULK2 + ATG13 + ATG101/125919892 [ATG101] activates the complex of BECN2/BECN1 + PIK3R4 by phosphorylation.
* AMBRA1 activates BECN2/BECN1 by phosphorylation.
* HTT inhibits BECN2/BECN1.
* ATXN3 has lost its interaction with BECN2/BECN1.
* ALS2 has lost its interaction with RAB5A.
* ALS2 binds RAC1.
* PSEN1 activates GSK3B.
* GSK3B inhibits KIF5B group by phosphorylation.
* NEFM inhibits KIF5B group.
* NEFH inhibits KIF5B group.
* MTOR inhibits ULK1/ULK2.
* ATG101/125919892 [ATG101] activates RB1CC1 by phosphorylation.
* The complex of BECN2/BECN1 + PIK3R4 + NRBF2 + PIK3C3 + ATG14 activates 1-Phosphatidyl-1D-myo-inositol 3-phosphate.
* 1-Phosphatidyl-1D-myo-inositol 3-phosphate activates WIPI1/125917068 [WIPI1_2]/125917872 [WIPI1_2] and ZFYVE1.
* ATG2A/ATG2B binds WIPI1/125917068 [WIPI1_2]/125917872 [WIPI1_2].
* Calcium cation activates PPP3CA group and CAPN1/CAPN2.
* CAPN1/CAPN2 activates CDK5R1.
* PPP3CA group activates GSK3B.
* GSK3B activates MAPT by phosphorylation.
* MAPT inhibits TUBAL3 group (TUBAL3, TUBA8, TUBA1B, 125916747 [TUBA], 125916748 [TUBA], 125916847 [TUBA], 125919020 [TUBA], 125919021 [TUBA], 125911152 [TUBA]) and TUBB6 group (TUBB6, TUBB, TUBB4B, TUBB2A, TUBB1, TUBB4A, 125916268 [TUBB]).
* CALM3 group activates CAMK2B group (CAMK2B, CAMK2D, CAMK2G, CAMK2A).
* CAMK2B group activates MAPT by phosphorylation.
* CDK5R1 activates MAPT by phosphorylation.
* PRNP activates GSK3B and CSNK2A1 group (CSNK2A1, CSNK2B, 125916946 [CSNK2A], 125916975 [CSNK2A]).
* CSNK2A1 group inhibits KIF5B group by phosphorylation.
* HTT activates MAPK8 group.
* MAPK8 group inhibits KIF5B group by phosphorylation.
* FZD1 group (FZD1, FZD7, FZD2, FZD3, FZD4, FZD5, FZD8, FZD6, FZD10, FZD9) activates DVL2/DVL1/DVL3.
* DVL2/DVL1/DVL3 inhibits GSK3B.
* GSK3B inhibits CTNNB1 by phosphorylation.
* CDK5 activates MAPT by phosphorylation.
* SOD1 inhibits DNAH1 group (DNAH1, DNAH12, DNAH6, DNAH10, DNAH11, DNAH8, DNAH14, DNAH2, DNAH17, DNAH7, DNAH5, DNAH3, DNALI1, DNAI1, DNAI2, DNAL1, DNAL4).
* Amyloid beta protein 40/Amyloid beta protein 42 activates AGER.
* Amyloid beta protein 40/Amyloid beta protein 42 indirectly activates DKK2/DKK4/DKK1.
* DKK2/DKK4/DKK1 inhibits WNT1 group (WNT1, WNT2, WNT2B, WNT3A, WNT3, WNT4, WNT5A, WNT5B, WNT6, WNT7A, WNT7B, WNT8B, WNT8A, WNT10A, WNT10B, WNT11, WNT16).
* WNT1 group activates the complex of LRP5/LRP6 + FZD1 group.
* AGER activates HRAS/KRAS/NRAS and NOX1/CYBB/NOX4.
* NOX1/CYBB/NOX4 activates Superoxide.
* Superoxide activates RELA/NFKB1.
* RELA/NFKB1 induces expression of NOS2, PTGS2, TNF, IL6, IL1A/IL1B and CSF1.
* HRAS/KRAS/NRAS activates ARAF/BRAF/RAF1.
* ARAF/BRAF/RAF1 activates MAP2K1/125918032 [MAP2K2]/125918034 [MAP2K2] by phosphorylation.
* MAP2K1/125918032 [MAP2K2]/125918034 [MAP2K2] activates MAPK1/MAPK3 by phosphorylation.
* [Protein]-N(epsilon)-(carboxymethyl)lysine/[Protein]-N(epsilon)-(carboxyethyl)lysine/[Protein]-pyrraline activates AGER.

## Genes
* APP (125921721): amyloid-beta precursor protein isoform X1 [K04520]
* MAPT (125927337): microtubule-associated protein tau isoform X1 [K04380]
* SNCA (125923680): alpha-synuclein isoform X1 [K04528]
* TARDBP (125913128): TAR DNA-binding protein 43 isoform X1 [K23600]
* FUS (125928118): RNA-binding protein FUS isoform X1 [K13098]
* SOD1 (125920777): superoxide dismutase [Cu-Zn] [K04565; EC 1.15.1.1]
* ATXN2 (125914550): ataxin-2 isoform X1 [K23625]
* ATXN2L (125928012): ataxin-2-like protein isoform X1 [K23625]
* HTT (125922575): huntingtin [K04533]
* ATXN1 (125939426): ataxin-1 [K23616]
* ATXN1L (125916368): LOW QUALITY PROTEIN: ataxin-1-like [K23616]
* ATXN3 (125909239): ataxin-3 isoform X1 [K11863; EC 3.4.22.-]
* PRNP (125936780): major prion protein [K05634]
* CHRM1 (125931960): muscarinic acetylcholine receptor M1 [K04129]
* CHRM3 (125933204): muscarinic acetylcholine receptor M3 [K04131]
* CHRM5 (125909806): muscarinic acetylcholine receptor M5 [K04133]
* SPTBN2 (125911637): spectrin beta chain, non-erythrocytic 2 isoform X1 [K23932]
* GRM1 (125938983): metabotropic glutamate receptor 1 isoform X1 [K04603]
* GRM5 (125938187): metabotropic glutamate receptor 5 [K04604]
* GNAQ (125925154): guanine nucleotide-binding protein G(q) subunit alpha isoform X1 [K04634]
* PRKN (125938088): E3 ubiquitin-protein ligase parkin [K04556; EC 2.3.2.31]
* PLCB3 (125931611): 1-phosphatidylinositol 4,5-bisphosphate phosphodiesterase beta-3 isoform X1 [K05858; EC 3.1.4.11]
* PLCB2 (125909840): 1-phosphatidylinositol 4,5-bisphosphate phosphodiesterase beta-2 isoform X1 [K05858; EC 3.1.4.11]
* PLCB1 (125935985): 1-phosphatidylinositol 4,5-bisphosphate phosphodiesterase beta-1 [K05858; EC 3.1.4.11]
* PLCB4 (125936809): 1-phosphatidylinositol 4,5-bisphosphate phosphodiesterase beta-4 isoform X1 [K05858; EC 3.1.4.11]
* PLCG1 (125936595): 1-phosphatidylinositol 4,5-bisphosphate phosphodiesterase gamma-1 isoform X1 [K01116; EC 3.1.4.11]
* PRKCA (125927372): protein kinase C alpha type [K02677; EC 2.7.11.13]
* PRKCB (125927972): protein kinase C beta type isoform X1 [K19662; EC 2.7.11.13]
* PRKCG (125915497): protein kinase C gamma type isoform X1 [K19663; EC 2.7.11.13]
* TRPC3 (125922416): transient receptor potential cation channel subfamily C member 3 [K04966]
* SIGMAR1 (125919046): sigma non-opioid intracellular receptor 1 [K20719]
* ITPR1 (125929585): inositol 1,4,5-trisphosphate receptor type 1 isoform X1 [K04958]
* ITPR2 (125920161): inositol 1,4,5-triphosphate receptor type 2 [K04959]
* ITPR3 (125938355): inositol 1,4,5-trisphosphate receptor type 3 [K04960]
* RYR1 (125916168): LOW QUALITY PROTEIN: ryanodine receptor 1 [K04961]
* RYR2 (125933228): ryanodine receptor 2 [K04962]
* RYR3 (125908838): ryanodine receptor 3 [K04963]
* PDYN (125936302): proenkephalin-B [K15840]
* DLG4 (125927065): disks large homolog 4 isoform X1 [K11828]
* GRIN1 (125923684): glutamate receptor ionotropic, NMDA 1 [K05208]
* GRIN2C (125926396): glutamate receptor ionotropic, NMDA 2C [K05211]
* GRIA1 (125934518): glutamate receptor 1 [K05197]
* GRIA2 (125923148): glutamate receptor 2 [K05198]
* 125931944: glutamate receptor 3 [K05199]
* GRIA4 (125910453): glutamate receptor 4 [K05200]
* CACNA1C (125920056): voltage-dependent calcium channel L type alpha-1C [K04850]
* CACNA1F (125931680): voltage-dependent calcium channel L type alpha-1F [K04853]
* CACNA1S (125925380): voltage-dependent calcium channel L type alpha-1S [K04857]
* STX1A (125928186): syntaxin-1A [K04560]
* 125910412: nicotinic acetylcholine receptor alpha-7 [K04809]
* ATP2A2 (125914188): sarcoplasmic/endoplasmic reticulum calcium ATPase 2 isoform X1 [K05853; EC 7.2.2.10]
* ATP2A3 (125926925): sarcoplasmic/endoplasmic reticulum calcium ATPase 3 isoform X1 [K05853; EC 7.2.2.10]
* ATP2A1 (125928010): sarcoplasmic/endoplasmic reticulum calcium ATPase 1 [K05853; EC 7.2.2.10]
* PSEN1 (125909363): presenilin 1 [K04505; EC 3.4.23.-]
* PSEN2 (125925871): presenilin-2 isoform X1 [K04522; EC 3.4.23.-]
* DERL1 (125924429): derlin-1 isoform X1 [K11519]
* VCP (125919193): transitional endoplasmic reticulum ATPase isoform X1 [K13525]
* 125911014: LOW QUALITY PROTEIN: ubiquitin-60S ribosomal protein L40-like [K02927]
* UBA52 (125929258): ubiquitin-60S ribosomal protein L40 [K02927]
* RPS27A (125937003): ubiquitin-40S ribosomal protein S27a [K02977]
* 125922994: ubiquitin-40S ribosomal protein S27a [K02977]
* 125911290: LOW QUALITY PROTEIN: ubiquitin-like [K08770]
* PSMA6 (125909568): proteasome subunit alpha type-6 isoform X1 [K02730; EC 3.4.25.1]
* 125935683: proteasome subunit alpha type-6-like [K02730; EC 3.4.25.1]
* PSMA2 (125929800): proteasome subunit alpha type-2 [K02726; EC 3.4.25.1]
* PSMA4 (125910860): proteasome subunit alpha type-4 [K02728; EC 3.4.25.1]
* PSMA8 (125914759): proteasome subunit alpha-type 8 [K02731; EC 3.4.25.1]
* PSMA7 (125936433): proteasome subunit alpha type-7 [K02731; EC 3.4.25.1]
* PSMA5 (125912298): proteasome subunit alpha type-5 [K02729; EC 3.4.25.1]
* PSMA1 (125935672): proteasome subunit alpha type-1 [K02725; EC 3.4.25.1]
* PSMA3 (125909463): proteasome subunit alpha type-3 [K02727; EC 3.4.25.1]
* PSMB6 (125927092): proteasome subunit beta type-6 [K02738; EC 3.4.25.1]
* PSMB7 (125927381): proteasome subunit beta type-7 [K02739; EC 3.4.25.1]
* PSMB3 (125927310): proteasome subunit beta type-3 [K02735; EC 3.4.25.1]
* PSMB2 (125913561): proteasome subunit beta type-2 isoform X1 [K02734; EC 3.4.25.1]
* PSMB5 (125909700): proteasome subunit beta type-5 [K02737; EC 3.4.25.1]
* PSMB1 (125939078): proteasome subunit beta type-1 [K02732; EC 3.4.25.1]
* PSMB4 (125912096): proteasome subunit beta type-4 [K02736; EC 3.4.25.1]
* PSMC2 (125929844): 26S proteasome regulatory subunit T1 [K03061]
* PSMC1 (125909259): 26S proteasome regulatory subunit T2 [K03062]
* PSMC4 (125915899): 26S proteasome regulatory subunit T3 [K03063]
* PSMC6 (125908768): 26S proteasome regulatory subunit T4 [K03064]
* PSMC3 (125934056): 26S proteasome regulatory subunit T5 [K03065]
* PSMC5 (125926676): 26S proteasome regulatory subunit T6 [K03066]
* PSMD2 (125921121): 26S proteasome regulatory subunit N1 [K03028]
* 125931749: 26S proteasome regulatory subunit N2 [K03032]
* PSMD1 (125911095): 26S proteasome regulatory subunit N2 [K03032]
* PSMD3 (125926490): 26S proteasome regulatory subunit N3 [K03033]
* PSMD9 (125914211): 26S proteasome regulatory subunit N4 [K06693]
* PSMD12 (125926687): 26S proteasome regulatory subunit N5 [K03035]
* PSMD11 (125927487): 26S proteasome regulatory subunit N6 [K03036]
* PSMD6 (125929542): 26S proteasome regulatory subunit N7 [K03037]
* PSMD7 (125916298): 26S proteasome regulatory subunit N8 [K03038]
* PSMD13 (125937741): 26S proteasome regulatory subunit N9 [K03039]
* PSMD4 (125912102): 26S proteasome regulatory subunit N10 [K03029]
* PSMD14 (125911593): 26S proteasome non-ATPase regulatory subunit 14 isoform X1 [K03030]
* PSMD8 (125915784): 26S proteasome regulatory subunit N12 [K03031]
* ADRM1 (125936430): 26S proteasome regulatory subunit N13 [K06691]
* 125939091: 26S proteasome complex subunit SEM1-like [K10881]
* UBA1 (125931636): ubiquitin-like modifier-activating enzyme 1 [K03178; EC 6.2.1.45]
* UBA7 (125929361): ubiquitin-like modifier-activating enzyme 7 [K10698; EC 6.2.1.45]
* UBE2L6 (125933524): ubiquitin/ISG15-conjugating enzyme E2 L6 [K04553; EC 2.3.2.23]
* UBE2J2 (125913241): ubiquitin-conjugating enzyme E2 J2 [K04554; EC 2.3.2.23]
* UBE2J1 (125937952): ubiquitin-conjugating enzyme E2 J1 isoform X1 [K10578; EC 2.3.2.23]
* UBE2G2 (125920675): ubiquitin-conjugating enzyme E2 G2 isoform X1 [K04555; EC 2.3.2.23]
* 125918123: uncharacterized protein LOC125918123 [K04555; EC 2.3.2.23]
* 125932589: LOW QUALITY PROTEIN: ubiquitin-conjugating enzyme E2 G1-like [K10575; EC 2.3.2.23]
* GPR37 (125930113): prosaposin receptor GPR37 [K04243]
* SEPTIN5 (125914906): septin-5 isoform X1 [K04557]
* SNCAIP (125935420): synphilin-1 isoform X1 [K04558]
* HSPA5 (125921311): endoplasmic reticulum chaperone BiP [K09490; EC 5.6.1.10]
* VAPB (125936455): vesicle-associated membrane protein-associated protein B/C [K10707]
* ATF6 (125925955): cyclic AMP-dependent transcription factor ATF-6 alpha isoform X1 [K09054]
* DDIT3 (125919248): DNA damage-inducible transcript 3 protein [K04452]
* XBP1 (125914494): LOW QUALITY PROTEIN: X-box-binding protein 1 [K09027]
* ERN1 (125927357): serine/threonine-protein kinase/endoribonuclease IRE1 isoform X1 [K08852; EC 2.7.11.1, 3.1.26.-]
* TRAF2 (125923516): TNF receptor-associated factor 2 isoform X1 [K03173; EC 2.3.2.27]
* MAP3K5 (125938936): mitogen-activated protein kinase kinase kinase 5 isoform X1 [K04426; EC 2.7.11.25]
* MAP2K7 (125928966): dual specificity mitogen-activated protein kinase kinase 7 isoform X1 [K04431; EC 2.7.12.2]
* 125916877: mitogen-activated protein kinase 10-like [K04440; EC 2.7.11.24]
* 125917114: mitogen-activated protein kinase 10 [K04440; EC 2.7.11.24]
* MAPK8 (125933328): mitogen-activated protein kinase 8 isoform X1 [K04440; EC 2.7.11.24]
* MAPK9 (125935352): mitogen-activated protein kinase 9 isoform X1 [K04440; EC 2.7.11.24]
* 125910552: caspase-12-like [K04741; EC 3.4.22.-]
* MAP3K10 (125915804): mitogen-activated protein kinase kinase kinase 10 [K04418; EC 2.7.11.25]
* EIF2AK3 (125937418): eukaryotic translation initiation factor 2-alpha kinase 3 [K08860; EC 2.7.11.1]
* EIF2S1 (125909430): eukaryotic translation initiation factor 2 subunit 1 [K03237]
* ATF4 (125919632): cyclic AMP-dependent transcription factor ATF-4 [K04374]
* SLC6A3 (125934743): solute carrier family 6 (neurotransmitter transporter, dopamine) member 3 [K05036]
* PINK1 (125913014): serine/threonine-protein kinase PINK1, mitochondrial [K05688; EC 2.7.11.1]
* ND1 (6262408): NADH dehydrogenase subunit 1 [K03878; EC 7.1.1.2]
* ND2 (6262405): NADH dehydrogenase subunit 2 [K03879; EC 7.1.1.2]
* ND3 (6262404): NADH dehydrogenase subunit 3 [K03880; EC 7.1.1.2]
* ND4 (6262403): NADH dehydrogenase subunit 4 [K03881; EC 7.1.1.2]
* ND4L (6262406): NADH dehydrogenase subunit 4L [K03882; EC 7.1.1.2]
* ND5 (6262411): NADH dehydrogenase subunit 5 [K03883; EC 7.1.1.2]
* 125921742: LOW QUALITY PROTEIN: NADH-ubiquinone oxidoreductase chain 6-like [K03884; EC 7.1.1.2]
* ND6 (6262412): NADH dehydrogenase subunit 6 [K03884; EC 7.1.1.2]
* NDUFV1 (125930443): NADH dehydrogenase [ubiquinone] flavoprotein 1, mitochondrial [K03942; EC 7.1.1.2]
* NDUFV2 (125914817): NADH dehydrogenase [ubiquinone] flavoprotein 2, mitochondrial [K03943; EC 7.1.1.2]
* NDUFV3 (125920691): NADH dehydrogenase (ubiquinone) flavoprotein 3 [K03944]
* NDUFA1 (125932271): NADH dehydrogenase (ubiquinone) 1 alpha subcomplex subunit 1 [K03945]
* NDUFA2 (125935595): NADH dehydrogenase (ubiquinone) 1 alpha subcomplex subunit 2 [K03946]
* NDUFA3 (125915573): NADH dehydrogenase (ubiquinone) 1 alpha subcomplex subunit 3 [K03947]
* 125909361: NADH dehydrogenase (ubiquinone) 1 alpha subcomplex subunit 3 [K03947]
* COXFA4 (125929945): NADH dehydrogenase (ubiquinone) 1 alpha subcomplex subunit 4 [K03948]
* 125909832: NADH dehydrogenase (ubiquinone) 1 alpha subcomplex subunit 4 [K03948]
* COXFA4L2 (125919235): NADH dehydrogenase (ubiquinone) 1 alpha subcomplex subunit 4 [K03948]
* NDUFA5 (125930105): NADH dehydrogenase (ubiquinone) 1 alpha subcomplex subunit 5 [K03949]
* 125935199: NADH dehydrogenase (ubiquinone) 1 alpha subcomplex subunit 5 [K03949]
* NDUFA6 (125920384): NADH dehydrogenase (ubiquinone) 1 alpha subcomplex subunit 6 [K03950]
* NDUFA7 (125928955): NADH dehydrogenase (ubiquinone) 1 alpha subcomplex subunit 7 [K03951]
* NDUFA8 (125920952): NADH dehydrogenase (ubiquinone) 1 alpha subcomplex subunit 8 [K03952]
* NDUFA9 (125918751): NADH dehydrogenase (ubiquinone) 1 alpha subcomplex subunit 9 [K03953]
* NDUFA10 (125911004): NADH dehydrogenase (ubiquinone) 1 alpha subcomplex subunit 10 [K03954]
* NDUFAB1 (125927964): NADH dehydrogenase (ubiquinone) 1 alpha/beta subcomplex 1, acyl-carrier protein [K03955]
* NDUFA11 (125928903): NADH dehydrogenase (ubiquinone) 1 alpha subcomplex subunit 11 [K03956]
* 125933363: NADH dehydrogenase (ubiquinone) 1 alpha subcomplex subunit 12 [K11352]
* NDUFA12 (125920326): NADH dehydrogenase (ubiquinone) 1 alpha subcomplex subunit 12 [K11352]
* NDUFA13 (125930638): NADH dehydrogenase (ubiquinone) 1 alpha subcomplex subunit 13 [K11353]
* NDUFB1 (125909241): NADH dehydrogenase (ubiquinone) 1 beta subcomplex subunit 1 [K03957]
* 125917067: NADH dehydrogenase (ubiquinone) 1 beta subcomplex subunit 1 [K03957]
* 125917871: NADH dehydrogenase (ubiquinone) 1 beta subcomplex subunit 1 [K03957]
* NDUFB2 (125930928): NADH dehydrogenase (ubiquinone) 1 beta subcomplex subunit 2 [K03958]
* NDUFB3 (125911778): NADH dehydrogenase (ubiquinone) 1 beta subcomplex subunit 3 [K03959]
* NDUFB4 (125921781): NADH dehydrogenase (ubiquinone) 1 beta subcomplex subunit 4 [K03960]
* 125923979: NADH dehydrogenase (ubiquinone) 1 beta subcomplex subunit 4 [K03960]
* NDUFB5 (125921863): NADH dehydrogenase (ubiquinone) 1 beta subcomplex subunit 5 [K03961]
* NDUFB6 (125918669): NADH dehydrogenase (ubiquinone) 1 beta subcomplex subunit 6 [K03962]
* NDUFB7 (125929104): NADH dehydrogenase (ubiquinone) 1 beta subcomplex subunit 7 [K03963]
* NDUFB8 (125933435): NADH dehydrogenase (ubiquinone) 1 beta subcomplex subunit 8 [K03964]
* NDUFB9 (125924744): NADH dehydrogenase (ubiquinone) 1 beta subcomplex subunit 9 [K03965]
* NDUFB10 (125927170): NADH dehydrogenase (ubiquinone) 1 beta subcomplex subunit 10 [K03966]
* NDUFB11 (125931635): NADH dehydrogenase (ubiquinone) 1 beta subcomplex subunit 11 [K11351]
* NDUFS1 (125911273): NADH-ubiquinone oxidoreductase 75 kDa subunit, mitochondrial isoform X1 [K03934; EC 7.1.1.2]
* NDUFS2 (125925575): NADH dehydrogenase [ubiquinone] iron-sulfur protein 2, mitochondrial [K03935; EC 7.1.1.2]
* NDUFS3 (125912613): NADH dehydrogenase [ubiquinone] iron-sulfur protein 3, mitochondrial isoform X1 [K03936; EC 7.1.1.2]
* NDUFS4 (125934593): NADH dehydrogenase (ubiquinone) Fe-S protein 4 [K03937]
* NDUFS5 (125912737): NADH dehydrogenase (ubiquinone) Fe-S protein 5 [K03938]
* NDUFS6 (125934737): NADH dehydrogenase (ubiquinone) Fe-S protein 6 [K03939]
